A KEGG organism pathway
Organism: Pseudodesulfovibrio portus (Prokaryotes > Bacteria > Thermodesulfobacteriota > Pseudodesulfovibrio)
Genes are placed on KEGG's reference pathway by orthology. The organism may not use every step.

Reaction sequence 1 (genes listed for only part of it):
1. Acetyl-CoA <=> Malonyl-CoA. ATP + Acetyl-CoA + HCO3- <=> ADP + Orthophosphate + Malonyl-CoA (R00742, EC 6.4.1.2). Catalysed by acetyl-CoA carboxylase carboxyl transferase subunit alpha: JCM14722_31100, JCM14722_03220.
2. Malonyl-CoA => Malonyl-[acyl-carrier protein]. Malonyl-CoA + Acyl-carrier protein <=> CoA + Malonyl-[acyl-carrier protein] (R01626, EC 2.3.1.39). Catalysed by [acyl-carrier-protein] S-malonyltransferase: fabD (JCM14722_20750).
3. From the substrate of step 1: Acetyl-CoA => Acetyl-[acyl-carrier protein]. Reaction R01624. No gene is listed for this step.
4. Acetyl-[acyl-carrier protein] + Malonyl-[acyl-carrier protein] => Acetoacetyl-[acp]. Acetyl-[acyl-carrier protein] + Malonyl-[acyl-carrier protein] <=> Acetoacetyl-[acp] + CO2 + Acyl-carrier protein (R04355, EC 2.3.1.179). Catalysed by 3-oxoacyl-[acyl-carrier-protein] synthase II: fabF (JCM14722_12540).
* Alternative to steps 3-4: Acetyl-CoA + Malonyl-[acyl-carrier protein] => Acetoacetyl-[acp]. Acetyl-CoA + Malonyl-[acyl-carrier protein] <=> Acetoacetyl-[acp] + CoA + CO2 (R10707, EC 2.3.1.180). Catalysed by 3-oxoacyl-[acyl-carrier-protein] synthase III: fabH (JCM14722_12570).

Further reactions:
* Acetoacetyl-[acp] <=> (3R)-3-Hydroxybutanoyl-[acyl-carrier protein]. (3R)-3-Hydroxybutanoyl-[acyl-carrier protein] + NADP+ <=> Acetoacetyl-[acp] + NADPH + H+ (R04533, EC 1.1.1.100). Catalysed by 3-oxoacyl-[acyl-carrier protein] reductase: fabG (JCM14722_12560).
* (3R)-3-Hydroxybutanoyl-[acyl-carrier protein] <=> But-2-enoyl-[acyl-carrier protein]. (3R)-3-Hydroxybutanoyl-[acyl-carrier protein] <=> But-2-enoyl-[acyl-carrier protein] + H2O (R04428, EC 4.2.1.59). Catalysed by 3-hydroxyacyl-[acyl-carrier-protein] dehydratase: fabZ (JCM14722_03760).
* Butyryl-[acp] + Malonyl-[acyl-carrier protein] => 3-Oxohexanoyl-[acp]. Butyryl-[acp] + Malonyl-[acyl-carrier protein] <=> 3-Oxohexanoyl-[acp] + CO2 + Acyl-carrier protein (R04952, EC 2.3.1.179). Catalysed by 3-oxoacyl-[acyl-carrier-protein] synthase II: fabF.
* 3-Oxohexanoyl-[acp] <=> (3R)-3-Hydroxyhexanoyl-[acyl-carrier protein]. (3R)-3-Hydroxyhexanoyl-[acyl-carrier protein] + NADP+ <=> 3-Oxohexanoyl-[acp] + NADPH + H+ (R04953, EC 1.1.1.100). Catalysed by 3-oxoacyl-[acyl-carrier protein] reductase: fabG.
* (3R)-3-Hydroxyhexanoyl-[acyl-carrier protein] <=> trans-Hex-2-enoyl-[acp]. (3R)-3-Hydroxyhexanoyl-[acyl-carrier protein] <=> trans-Hex-2-enoyl-[acp] + H2O (R04954, EC 4.2.1.59). Catalysed by 3-hydroxyacyl-[acyl-carrier-protein] dehydratase: fabZ.
* Hexanoyl-[acp] + Malonyl-[acyl-carrier protein] => 3-Oxooctanoyl-[acp]. Hexanoyl-[acp] + Malonyl-[acyl-carrier protein] <=> 3-Oxooctanoyl-[acp] + CO2 + Acyl-carrier protein (R04957, EC 2.3.1.179). Catalysed by 3-oxoacyl-[acyl-carrier-protein] synthase II: fabF.
* 3-Oxooctanoyl-[acp] <=> (3R)-3-Hydroxyoctanoyl-[acyl-carrier protein]. (3R)-3-Hydroxyoctanoyl-[acyl-carrier protein] + NADP+ <=> 3-Oxooctanoyl-[acp] + NADPH + H+ (R04536, EC 1.1.1.100). Catalysed by 3-oxoacyl-[acyl-carrier protein] reductase: fabG.
* (3R)-3-Hydroxyoctanoyl-[acyl-carrier protein] <=> trans-Oct-2-enoyl-[acp]. (3R)-3-Hydroxyoctanoyl-[acyl-carrier protein] <=> trans-Oct-2-enoyl-[acp] + H2O (R04537, EC 4.2.1.59). Catalysed by 3-hydroxyacyl-[acyl-carrier-protein] dehydratase: fabZ.
* Octanoyl-[acp] + Malonyl-[acyl-carrier protein] => 3-Oxodecanoyl-[acp]. Octanoyl-[acp] + Malonyl-[acyl-carrier protein] <=> 3-Oxodecanoyl-[acp] + CO2 + Acyl-carrier protein (R04960, EC 2.3.1.179). Catalysed by 3-oxoacyl-[acyl-carrier-protein] synthase II: fabF.
* 3-Oxodecanoyl-[acp] <=> (3R)-3-Hydroxydecanoyl-[acyl-carrier protein]. (3R)-3-Hydroxydecanoyl-[acyl-carrier protein] + NADP+ <=> 3-Oxodecanoyl-[acp] + NADPH (R04534, EC 1.1.1.100). Catalysed by 3-oxoacyl-[acyl-carrier protein] reductase: fabG.
* (3R)-3-Hydroxydecanoyl-[acyl-carrier protein] <=> trans-Dec-2-enoyl-[acp]. (3R)-3-Hydroxydecanoyl-[acyl-carrier protein] <=> trans-Dec-2-enoyl-[acp] + H2O (R04535, EC 4.2.1.59). Catalysed by 3-hydroxyacyl-[acyl-carrier-protein] dehydratase: fabZ.
* Decanoyl-[acp] + Malonyl-[acyl-carrier protein] => 3-Oxododecanoyl-[acp]. Decanoyl-[acp] + Malonyl-[acyl-carrier protein] <=> 3-Oxododecanoyl-[acp] + CO2 + Acyl-carrier protein (R04963, EC 2.3.1.179). Catalysed by 3-oxoacyl-[acyl-carrier-protein] synthase II: fabF.
* 3-Oxododecanoyl-[acp] <=> (3R)-3-Hydroxydodecanoyl-[acyl-carrier protein]. (3R)-3-Hydroxydodecanoyl-[acyl-carrier protein] + NADP+ <=> 3-Oxododecanoyl-[acp] + NADPH + H+ (R04964, EC 1.1.1.100). Catalysed by 3-oxoacyl-[acyl-carrier protein] reductase: fabG.
* (3R)-3-Hydroxydodecanoyl-[acyl-carrier protein] <=> trans-Dodec-2-enoyl-[acp]. (3R)-3-Hydroxydodecanoyl-[acyl-carrier protein] <=> trans-Dodec-2-enoyl-[acp] + H2O (R04965, EC 4.2.1.59). Catalysed by 3-hydroxyacyl-[acyl-carrier-protein] dehydratase: fabZ.
* Dodecanoyl-[acyl-carrier protein] + Malonyl-[acyl-carrier protein] => 3-Oxotetradecanoyl-[acp]. Dodecanoyl-[acyl-carrier protein] + Malonyl-[acyl-carrier protein] <=> 3-Oxotetradecanoyl-[acp] + CO2 + Acyl-carrier protein (R04726, EC 2.3.1.179). Catalysed by 3-oxoacyl-[acyl-carrier-protein] synthase II: fabF.
* 3-Oxotetradecanoyl-[acp] <=> (3R)-3-Hydroxytetradecanoyl-[acyl-carrier protein]. (3R)-3-Hydroxytetradecanoyl-[acyl-carrier protein] + NADP+ <=> 3-Oxotetradecanoyl-[acp] + NADPH + H+ (R04566, EC 1.1.1.100). Catalysed by 3-oxoacyl-[acyl-carrier protein] reductase: fabG.
* (3R)-3-Hydroxytetradecanoyl-[acyl-carrier protein] <=> trans-Tetradec-2-enoyl-[acp]. (3R)-3-Hydroxytetradecanoyl-[acyl-carrier protein] <=> trans-Tetradec-2-enoyl-[acp] + H2O (R04568, EC 4.2.1.59). Catalysed by 3-hydroxyacyl-[acyl-carrier-protein] dehydratase: fabZ.
* Tetradecanoyl-[acp] + Malonyl-[acyl-carrier protein] => 3-Oxohexadecanoyl-[acp]. Tetradecanoyl-[acp] + Malonyl-[acyl-carrier protein] <=> 3-Oxohexadecanoyl-[acp] + CO2 + Acyl-carrier protein (R04968, EC 2.3.1.179). Catalysed by 3-oxoacyl-[acyl-carrier-protein] synthase II: fabF.
* 3-Oxohexadecanoyl-[acp] <=> (3R)-3-Hydroxypalmitoyl-[acyl-carrier protein]. (3R)-3-Hydroxypalmitoyl-[acyl-carrier protein] + NADP+ <=> 3-Oxohexadecanoyl-[acp] + NADPH + H+ (R04543, EC 1.1.1.100). Catalysed by 3-oxoacyl-[acyl-carrier protein] reductase: fabG.
* (3R)-3-Hydroxypalmitoyl-[acyl-carrier protein] <=> trans-Hexadec-2-enoyl-[acp]. (3R)-3-Hydroxypalmitoyl-[acyl-carrier protein] <=> trans-Hexadec-2-enoyl-[acp] + H2O (R04544, EC 4.2.1.59). Catalysed by 3-hydroxyacyl-[acyl-carrier-protein] dehydratase: fabZ.
* Hexadecanoic acid => Palmitoyl-CoA. ATP + Hexadecanoic acid + CoA <=> AMP + Palmitoyl-CoA + Diphosphate (R01280, EC 6.2.1.3). Catalysed by long-chain-fatty-acid---CoA ligase: JCM14722_13200, fadD (JCM14722_23260), JCM14722_07860.
* Acyl-[acyl-carrier protein] + Malonyl-[acyl-carrier protein] => 3-Oxoacyl-[acyl-carrier protein]. Acyl-[acyl-carrier protein] + Malonyl-[acyl-carrier protein] <=> 3-Oxoacyl-[acyl-carrier protein] + CO2 + Acyl-carrier protein (R02768, EC 2.3.1.179). Catalysed by 3-oxoacyl-[acyl-carrier-protein] synthase II: fabF.
* 3-Oxoacyl-[acyl-carrier protein] <=> (3R)-3-Hydroxyacyl-[acyl-carrier protein]. (3R)-3-Hydroxyacyl-[acyl-carrier protein] + NADP+ <=> 3-Oxoacyl-[acyl-carrier protein] + NADPH + H+ (R02767, EC 1.1.1.100). Catalysed by 3-oxoacyl-[acyl-carrier protein] reductase: fabG.
* (3R)-3-Hydroxyacyl-[acyl-carrier protein] <=> trans-2,3-Dehydroacyl-[acyl-carrier protein]. (3R)-3-Hydroxyacyl-[acyl-carrier protein] <=> trans-2,3-Dehydroacyl-[acyl-carrier protein] + H2O (R10208, EC 4.2.1.59). Catalysed by 3-hydroxyacyl-[acyl-carrier-protein] dehydratase: fabZ.
* Hexadecanoyl-[acp] + Malonyl-[acyl-carrier protein] => 3-Oxostearoyl-[acp]. Hexadecanoyl-[acp] + Malonyl-[acyl-carrier protein] <=> 3-Oxostearoyl-[acp] + Acyl-carrier protein + CO2 (R07762, EC 2.3.1.179). Catalysed by 3-oxoacyl-[acyl-carrier-protein] synthase II: fabF.
* 3-Oxostearoyl-[acp] <=> (3R)-3-Hydroxyoctadecanoyl-[acyl-carrier protein]. 3-Oxostearoyl-[acp] + NADPH + H+ <=> (3R)-3-Hydroxyoctadecanoyl-[acyl-carrier protein] + NADP+ (R07763, EC 1.1.1.100). Catalysed by 3-oxoacyl-[acyl-carrier protein] reductase: fabG.
* (3R)-3-Hydroxyoctadecanoyl-[acyl-carrier protein] <=> (2E)-Octadecenoyl-[acp]. (3R)-3-Hydroxyoctadecanoyl-[acyl-carrier protein] <=> (2E)-Octadecenoyl-[acp] + H2O (R07764, EC 2.3.1.-, 4.2.1.-). Catalysed by 3-hydroxyacyl-[acyl-carrier-protein] dehydratase: fabZ.
* Long-chain fatty acid => Long-chain acyl-CoA. ATP + Long-chain fatty acid + CoA <=> AMP + Diphosphate + Long-chain acyl-CoA (R00390, EC 6.2.1.3). Catalysed by long-chain-fatty-acid---CoA ligase: JCM14722_13200, fadD, JCM14722_07860.

Other genes on the map:
* acpP (JCM14722_12550): acyl carrier protein [K02078]

The pathway described above: Fatty acid biosynthesis - Pseudodesulfovibrio portus
KEGG pathway ppor00061
Class: Metabolism > Lipid metabolism

Modules complete in this genome:
* beta-Oxidation, acyl-CoA synthesis (M00086)
